Cytoskeleton organisation > nuclear dynamics > nuclear shape determination
Cardamine hirsuta, MapMan bin assignment (PLAZA 5.0)

Identifier: 20.4.3
Parent bin: Cytoskeleton organisation > nuclear dynamics
Child terms with annotated genes: Cytoskeleton organisation > nuclear dynamics > nuclear shape determination > lamin-like protein (CRWN) (4); Cytoskeleton organisation > nuclear dynamics > nuclear shape determination > CRWN-interacting protein (KAKU4) (1); Cytoskeleton organisation > nuclear dynamics > nuclear shape determination > regulatory factor (NEAP) (3); Cytoskeleton organisation > nuclear dynamics > nuclear shape determination > regulatory factor (SUN3/4/5) (3)

Cytoskeleton organisation > nuclear dynamics > nuclear shape determination > lamin-like protein (CRWN) (4):
CARHR013600 CARHR059690 CARHR061610 CARHR279770

Cytoskeleton organisation > nuclear dynamics > nuclear shape determination > CRWN-interacting protein (KAKU4) (1):
CARHR239310

Cytoskeleton organisation > nuclear dynamics > nuclear shape determination > regulatory factor (NEAP) (3):
- CARHR186800
- CARHR080290
- CARHR009430

Cytoskeleton organisation > nuclear dynamics > nuclear shape determination > regulatory factor (SUN3/4/5) (3):
CARHR023240, CARHR231370, CARHR064640
